One subsystem of phaeogem Aureococcus anophagefferens, a genome-scale metabolic model of Aureococcus anophagefferens: 4 reactions and 55 genes.

1. nucleoside-triphosphate diphosphatase
   dUTP + H2O => H+ + dUMP + diphosphate  (cytosol)
   Genes: (EGB08258) or (EGB08130) or (EGB05707 and EGB05708 and EGB04146) or (EGB02606 and EGB11480 and EGB03172) or (EGB08220 and EGB05213 and EGB12098) or (EGB05707 and EGB04146) or (EGB05708) or (EGB04445) or (EGB12928 and EGB08603 and EGB09999) or (EGB11421) or (EGB05683) or (EGB09359) or (EGB08603) or (EGB10900) or (EGB09999) or (EGB12835) or (EGB05578) or (EGB07376) or (EGB12928) or (EGB10769) or (EGB02970)

2. 5,10-Methylenetetrahydrofolate:dUMP C-methyltransferase
   a 5,10-methylenetetrahydrofolate + dUMP => dTMP + a 7,8-dihydrofolate  (cytosol)
   Genes: (EGB04584) or (EGB08032) or (EGB04861) or (EGB03036 and EGB04544) or (EGB07380) or (EGB03265) or (EGB04204 and EGB03403 and EGB04530)

3. ATP:dTMP phosphotransferase
   ATP + dTMP => ADP + dTDP  (cytosol)
   Genes: EGB02432 and EGB03967

4. nucleoside diphosphate kinase
   ATP + dTDP => dTTP + ADP  (cytosol)
   Genes: (EGB07179) or (EGB03788 and EGB03409) or (EGB10638) or (EGB03926) or (EGB11016) or (EGB10118) or (EGB03927) or (EGB02379 and EGB06334) or (EGB04708 and EGB02672) or (EGB08282) or (EGB03927 and EGB03926) or (EGB02432 and EGB03967) or (EGB03353) or (EGB12280) or (EGB10613) or (EGB09899 and EGB08298 and EGB08282 and EGB05550)

Subsystem: pyrimidine deoxyribonucleotides de novo biosynthesis II